# Steroid degradation - Muscardinus avellanarius (hazel dormouse)
KEGG pathway mave00984
Organism: Muscardinus avellanarius (hazel dormouse)
Derived from the reference map by orthology, which does not show that the pathway is active here.
Only part of this genome's gene assignments is listed here.
Class: Metabolism > Xenobiotics biodegradation and metabolism

[Reactions]
- (25R)-3-Oxocholest-4-en-26-oyl-CoA <=> (25S)-3-Oxocholest-4-en-26-oyl-CoA (R13462, EC 5.1.99.4). Catalysed by alpha-methylacyl-CoA racemase: AMACR (308264962).
